Pathway: Polyketide sugar unit biosynthesis - Parabacteroides distasonis
KEGG pathway pdi00523
Organism: Parabacteroides distasonis (Prokaryotes > Bacteria > Bacteroidota > Parabacteroides)
Genes are placed on KEGG's reference pathway by orthology. The organism may not use every step.
Class: Metabolism > Metabolism of terpenoids and polyketides

dTDP-L-Rha biosynthesis, Glc-1P => dTDP-L-Rha (module M00793, complete in this genome):
1. D-Glucose 1-phosphate => dTDP-glucose. dTTP + D-Glucose 1-phosphate <=> Diphosphate + dTDP-glucose (R02328, EC 2.7.7.24). Catalysed by glucose-1-phosphate thymidylyltransferase: BDI_0650.
2. dTDP-glucose => dTDP-4-oxo-6-deoxy-D-glucose. dTDP-glucose <=> dTDP-4-oxo-6-deoxy-D-glucose + H2O (R06513, EC 4.2.1.46). Catalysed by dTDP-glucose 4,6-dehydratase: BDI_3616, BDI_1834.
3. dTDP-4-oxo-6-deoxy-D-glucose <=> dTDP-4-dehydro-beta-L-rhamnose (R06514, EC 5.1.3.13). Catalysed by dTDP-4-dehydrorhamnose 3,5-epimerase: BDI_1833.
4. dTDP-4-dehydro-beta-L-rhamnose => dTDP-L-rhamnose. dTDP-L-rhamnose + NADP+ <=> dTDP-4-dehydro-beta-L-rhamnose + NADPH + H+ (R02777, EC 1.1.1.133). Catalysed by dTDP-4-dehydrorhamnose reductase: BDI_2511, BDI_0573.

Compounds on the reference map, across all species:
D-Glucose 1-phosphate; dTDP-4-dehydro-beta-L-rhamnose; dTDP-glucose; dTDP-6-deoxy-beta-L-talose; dTDP-L-rhamnose; dTDP-4-amino-4,6-dideoxy-D-glucose; dTDP-D-glucuronate; dTDP-3,4-dioxo-2,6-dideoxy-D-glucose; dTDP-D-fucose; dTDP-4-dimethylamino-4,6-dideoxy-5-C-methyl-D-allose; dTDP-4-oxo-5-C-methyl-L-rhamnose; dTDP-4-amino-4,6-dideoxy-5-C-methyl-D-allose; dTDP-4-oxo-6-deoxy-D-glucose; dTDP-3-oxo-6-deoxy-D-glucose; dTDP-3-oxo-4,6-dideoxy-D-glucose; dTDP-3-amino-3,4,6-trideoxy-D-glucose; dTDP-D-desosamine; dTDP-6-deoxy-D-allose; dTDP-3-methyl-4-oxo-2,6-dideoxy-L-allose; dTDP-L-mycarose; Maltol; dTDP-L-megosamine; dTDP-L-olivose; dTDP-L-oleandrose; dTDP-4-oxo-2,6-dideoxy-D-glucose; dTDP-3-amino-3,6-dideoxy-D-glucose; dTDP-4-oxo-6-deoxy-D-allose; dTDP-4-oxo-2,6-dideoxy-L-mannose; dTDP-4-oxo-2,6-dideoxy-D-allose; dTDP-D-mycaminose; dTDP-3-amino-2,3,6-trideoxy-4-keto-D-glucose; dTDP-5-dimethyl-L-lyxose; dTDP-3-oxo-2,6-dideoxy-D-glucose; dTDP-2,6-dideoxy-D-kanosamine; dTDP-D-angolosamine; dTDP-4-oxo-2,3,6-trideoxy-D-glucose; dTDP-4-amino-2,3,4,6-tetradeoxy-D-glucose; dTDP-D-forosamine; dTDP-3-methyl-4-oxo-2,6-dideoxy-D-glucose; dTDP-3-amino-3,6-dideoxy-alpha-D-galactopyranose; dTDP-3-dimethylamino-3,6-dideoxy-alpha-D-galactopyranose; dTDP-3-dehydro-6-deoxy-alpha-D-galactopyranose; dTDP-3-acetamido-3,6-dideoxy-alpha-D-galactopyranose; dTDP-alpha-D-fucofuranose; dTDP-3-O-methyl-4-oxo-2,6-dideoxy-L-mannose; dTDP-3-N,N-dimethylamino-2,3,6-trideoxy-4-keto-D-glucose; dTDP-3-N,N-dimethylamino-4-oxo-2,3,6-trideoxy-L-allose; dTDP-4-hydroxyamino-4,6-dideoxy-alpha-D-glucose; dTDP-4-deoxy-4-thio-alpha-D-digitoxose; dTDP-3-O-methyl-beta-L-rhamnose; dTDP-4-oxo-alpha-D-xylose; dTDP-4-oxo-2-deoxy-alpha-D-pentos-2-ene; dTDP-4-oxo-2-deoxy-beta-L-xylose; dTDP-4-amino-2,4-dideoxy-beta-L-xylose; dTDP-4-methylamino-2,4-dideoxy-beta-L-xylose; dTDP-4-ethylamino-3-O-methyl-2,4-dideoxy-L-threo-pentopyranose; dTDP-3-methyl-4-oxo-alpha-D-ribopyranose; dTDP-madurosamine

Modules complete in this genome:
* dTDP-L-Rha biosynthesis, Glc-1P => dTDP-L-Rha (M00793)

Related pathways:
* Novobiocin biosynthesis; Amino sugar and nucleotide sugar metabolism; Streptomycin biosynthesis
